Organism: Natrialba chahannaoensis JCM 10990. Proteins placed by automatic annotation (unreviewed entries).

Sub-pathway: GMP from XMP (L-Gln route)
Step 1 of 1: GMP synthase (glutamine-hydrolyzing) (EC 6.3.5.2). Genes: guaAB (C482_19371, M0A4A4), guaAA (C482_17683, M0AC45)
  XMP + L-glutamine + ATP + H2O = GMP + L-glutamate + AMP + diphosphate + 2 H(+) [RHEA:11680]

Pathway: GMP biosynthesis (purine metabolism) in Natrialba chahannaoensis JCM 10990.
